A KEGG organism pathway
Organism: Abyssalbus ytuae (Prokaryotes > Bacteria > Bacteroidota > Abyssalbus)
Derived from the reference map by orthology, which does not show that the pathway is active here.

Reactions
  5-Oxopentanoate <=> Glutarate. 5-Oxopentanoate + NAD+ + H2O <=> Glutarate + NADH + H+ (R02401, EC 1.2.1.20). Catalysed by succinate-semialdehyde dehydrogenase / glutarate-semialdehyde dehydrogenase: MQE35_18020.
  Glutaryl-CoA => Crotonoyl-CoA. Glutaryl-CoA + Electron-transferring flavoprotein <=> Crotonoyl-CoA + Reduced electron-transferring flavoprotein + CO2 (R02488, EC 1.3.8.6). Catalysed by glutaryl-CoA dehydrogenase: MQE35_10315.
  Acetoacetyl-CoA => Acetyl-CoA. 2 Acetyl-CoA <=> CoA + Acetoacetyl-CoA (R00238, EC 2.3.1.9). Catalysed by acetyl-CoA C-acetyltransferase: MQE35_01430.
  L-2-Aminoadipate 6-semialdehyde <=> L-2-Aminoadipate (R13037). Catalysed by L-aminoadipate-semialdehyde dehydrogenase: MQE35_01145.
  [Dihydrolipoyllysine-residue succinyltransferase] S-glutaryldihydrolipoyllysine => Glutaryl-CoA. Glutaryl-CoA + Enzyme N6-(dihydrolipoyl)lysine <=> CoA + [Dihydrolipoyllysine-residue succinyltransferase] S-glutaryldihydrolipoyllysine (R02571, EC 2.3.1.61). Catalysed by 2-oxoglutarate dehydrogenase E2 component (dihydrolipoamide succinyltransferase): odhB (MQE35_07040), MQE35_14695.
  Enzyme N6-(dihydrolipoyl)lysine => Enzyme N6-(lipoyl)lysine. Enzyme N6-(dihydrolipoyl)lysine + NAD+ <=> Enzyme N6-(lipoyl)lysine + NADH + H+ (R07618, EC 1.8.1.4). Catalysed by dihydrolipoyl dehydrogenase: lpdA (MQE35_00285), lpdA (MQE35_01695).
  4-Trimethylammoniobutanal => 4-Trimethylammoniobutanoate. 4-Trimethylammoniobutanal + NAD+ + H2O <=> 4-Trimethylammoniobutanoate + NADH + H+ (R03283, EC 1.2.1.3). Catalysed by aldehyde dehydrogenase (NAD+): MQE35_00055.

Name of this pathway: Lysine degradation - Abyssalbus ytuae
KEGG pathway fbm00310
Class: Metabolism > Amino acid metabolism
